Pathway: Folate biosynthesis - Nocardioides dongxiaopingii
KEGG pathway noo00790
Organism: Nocardioides dongxiaopingii (Prokaryotes > Bacteria > Actinomycetota > Nocardioides)
Projected from a reference pathway through KEGG orthologs, so not all of it need apply to this organism.
Class: Metabolism > Metabolism of cofactors and vitamins

[Tetrahydrofolate biosynthesis, GTP => THF (module M00126, partly present)]
1. GTP => Formamidopyrimidine nucleoside triphosphate. GTP + H2O <=> Formamidopyrimidine nucleoside triphosphate (R00428, EC 3.5.4.16). Catalysed by GTP cyclohydrolase IA: folE (FE634_03255).
2. Formamidopyrimidine nucleoside triphosphate => 2,5-Diaminopyrimidine nucleoside triphosphate. Formamidopyrimidine nucleoside triphosphate + H2O <=> 2,5-Diaminopyrimidine nucleoside triphosphate + Formate (R05046, EC 3.5.4.16). Catalysed by GTP cyclohydrolase IA: folE.
3. 2,5-Diaminopyrimidine nucleoside triphosphate <=> 2,5-Diamino-6-(5'-triphosphoryl-3',4'-trihydroxy-2'-oxopentyl)-amino-4-oxopyrimidine (R05048, EC 3.5.4.16). Catalysed by GTP cyclohydrolase IA: folE.
4. 2,5-Diamino-6-(5'-triphosphoryl-3',4'-trihydroxy-2'-oxopentyl)-amino-4-oxopyrimidine => 7,8-Dihydroneopterin 3'-triphosphate. 7,8-Dihydroneopterin 3'-triphosphate + H2O <=> 2,5-Diamino-6-(5'-triphosphoryl-3',4'-trihydroxy-2'-oxopentyl)-amino-4-oxopyrimidine (R04639, EC 3.5.4.16). Catalysed by GTP cyclohydrolase IA: folE.
5. 7,8-Dihydroneopterin 3'-triphosphate => Dihydroneopterin phosphate. Reaction R04638. No gene is listed for this step.
6. Dihydroneopterin phosphate => 7,8-Dihydroneopterin. Reaction R04621. No gene is listed for this step.
7. 7,8-Dihydroneopterin => 6-(Hydroxymethyl)-7,8-dihydropterin. 7,8-Dihydroneopterin <=> Glycolaldehyde + 6-(Hydroxymethyl)-7,8-dihydropterin (R03504, EC 4.1.2.25). Catalysed by 7,8-dihydroneopterin aldolase/epimerase/oxygenase: folB (FE634_03275).
8. 6-(Hydroxymethyl)-7,8-dihydropterin => 6-Hydroxymethyl-7,8-dihydropterin diphosphate. ATP + 6-(Hydroxymethyl)-7,8-dihydropterin <=> AMP + 6-Hydroxymethyl-7,8-dihydropterin diphosphate (R03503, EC 2.7.6.3). Catalysed by 2-amino-4-hydroxy-6-hydroxymethyldihydropteridine diphosphokinase: folK (FE634_03280).
9. From the product of step 7: 6-(Hydroxymethyl)-7,8-dihydropterin => Dihydropteroate. 6-(Hydroxymethyl)-7,8-dihydropterin + 4-Aminobenzoate <=> Dihydropteroate + H2O (R03066, EC 2.5.1.15). Catalysed by dihydropteroate synthase: folP (FE634_03270), FE634_22050.
10. From the product of step 8: 6-Hydroxymethyl-7,8-dihydropterin diphosphate => Dihydropteroate. 6-Hydroxymethyl-7,8-dihydropterin diphosphate + 4-Aminobenzoate <=> Diphosphate + Dihydropteroate (R03067, EC 2.5.1.15). Catalysed by dihydropteroate synthase: folP, FE634_22050.
11. Dihydropteroate => Dihydrofolate. ATP + Dihydropteroate + L-Glutamate <=> ADP + Orthophosphate + Dihydrofolate (R02237, EC 6.3.2.12, 6.3.2.17). Catalysed by dihydrofolate synthase / folylpolyglutamate synthase: FE634_05355.
12. Dihydrofolate <=> Tetrahydrofolate. Reaction R00936 or R00939. No gene is listed for this step.

[Molybdenum cofactor biosynthesis, GTP => molybdenum cofactor (module M00880, partly present)]
1. GTP => (8S)-3',8-Cyclo-7,8-dihydroguanosine 5'-triphosphate. GTP + S-Adenosyl-L-methionine + Reduced acceptor <=> (8S)-3',8-Cyclo-7,8-dihydroguanosine 5'-triphosphate + 5'-Deoxyadenosine + L-Methionine + Acceptor (R09394, EC 4.1.99.22). Catalysed by GTP 3',8-cyclase: moaA (FE634_09980).
2. (8S)-3',8-Cyclo-7,8-dihydroguanosine 5'-triphosphate => Precursor Z. (8S)-3',8-Cyclo-7,8-dihydroguanosine 5'-triphosphate + H2O <=> Precursor Z + Diphosphate (R11372, EC 4.6.1.17). Catalysed by cyclic pyranopterin monophosphate synthase: moaC (FE634_16495).
3. Precursor Z => Molybdopterin. Precursor Z + 2 Thiocarboxy-[sulfur-carrier protein] <=> Molybdopterin + 2 Sulfur-carrier protein (R09395, EC 2.8.1.12). Catalysed by molybdopterin synthase catalytic subunit: FE634_07765.
4. Molybdopterin => Adenylated molybdopterin. Reaction R09726. No gene is listed for this step.
5. Adenylated molybdopterin => Molybdoenzyme molybdenum cofactor. Adenylated molybdopterin + Molybdate <=> Molybdoenzyme molybdenum cofactor + AMP + H2O (R09735, EC 2.10.1.1). Catalysed by molybdopterin molybdotransferase: FE634_16500.

[Further reactions]
- GTP => 2,5-Diamino-6-(5-phospho-D-ribosylamino)pyrimidin-4(3H)-one. GTP + 4 H2O <=> Formate + 2,5-Diamino-6-(5-phospho-D-ribosylamino)pyrimidin-4(3H)-one + 2 Orthophosphate (R00425, EC 3.5.4.25). Catalysed by 3,4-dihydroxy 2-butanone 4-phosphate synthase / GTP cyclohydrolase II: FE634_11875.
- 7,8-Dihydroneopterin => 7,8-Dihydroxanthopterin. 7,8-Dihydroneopterin + Oxygen <=> 7,8-Dihydroxanthopterin + Formate + Glycolaldehyde (R11037, EC 1.13.11.81). Catalysed by 7,8-dihydroneopterin aldolase/epimerase/oxygenase: folB.
- 7,8-Dihydroneopterin <=> 7,8-Dihydromonapterin (R11073, EC 5.1.99.8). Catalysed by 7,8-dihydroneopterin aldolase/epimerase/oxygenase: folB.
- Tetrahydrofolate <=> THF-L-glutamate. ATP + Tetrahydrofolate + L-Glutamate <=> ADP + Orthophosphate + THF-L-glutamate (R00942, EC 6.3.2.17). Catalysed by dihydrofolate synthase / folylpolyglutamate synthase: FE634_05355.
- 4a-Hydroxytetrahydrobiopterin => Dihydrobiopterin. 4a-Hydroxytetrahydrobiopterin <=> Dihydrobiopterin + H2O (R04734, EC 4.2.1.96). Catalysed by 4a-hydroxytetrahydrobiopterin dehydratase: FE634_15215.
- THF-polyglutamate <=> THF-polyglutamate. ATP + THF-polyglutamate(n) + L-Glutamate <=> ADP + Orthophosphate + THF-polyglutamate(n+1) (R04241, EC 6.3.2.17). Catalysed by dihydrofolate synthase / folylpolyglutamate synthase: FE634_05355.
